Receptor: FPR2
Organism: Macaca mulatta
Protein name: N-formyl peptide receptor 2 (Fragment)

Ligands in cell-cell communication lists:
- ANXA1: listed by ConnectomeDB2025; inferred from the human pair; PMID 12368905, 12560218, 16278303
- APP (Amyloid-beta precursor protein (Fragment)): listed by ConnectomeDB2025; inferred from the human pair; PMID 11160457, 11316806
- CAMP (Cathelicidin antimicrobial peptide): listed by ConnectomeDB2025; inferred from the human pair; PMID 11015447
- FAM3D: listed by ConnectomeDB2025; inferred from the human pair; PMID 29853563
- PLAUR: listed by ConnectomeDB2025; inferred from the human pair; PMID 15494526
- SAA1 (Amyloid protein A): listed by ConnectomeDB2025; inferred from the human pair; PMID 9892621
- TAFA5: listed by ConnectomeDB2025; inferred from the human pair; PMID 29138422